Organism: Kocuria turfanensis. Proteins placed by automatic annotation (unreviewed entries).

Sub-pathway: NH(3) and pyruvate from L-alanine
Step 1 of 1: alanine dehydrogenase (EC 1.4.1.1). Genes: KTU01_30460 (A0A512IGT5)
  L-alanine + NAD(+) + H2O = pyruvate + NH4(+) + NADH + H(+) [RHEA:18405]

Pathway: L-alanine degradation via dehydrogenase pathway (amino-acid degradation) in Kocuria turfanensis.
